# Novobiocin biosynthesis - Raineyella fluvialis
KEGG pathway rain00401
Organism: Raineyella fluvialis (Prokaryotes > Bacteria > Actinomycetota > Raineyella)
Derived from the reference map by orthology, which does not show that the pathway is active here.
Class: Metabolism > Biosynthesis of other secondary metabolites

## Reactions
  L-Tyrosine <=> 3-(4-Hydroxyphenyl)pyruvate. L-Tyrosine + 2-Oxoglutarate <=> 3-(4-Hydroxyphenyl)pyruvate + L-Glutamate (R00734, EC 2.6.1.57, 2.6.1.9). Catalysed by histidinol-phosphate aminotransferase: Rai3103_09925; aromatic-amino-acid transaminase: Rai3103_05485.
  Prephenate => 3-(4-Hydroxyphenyl)pyruvate. Prephenate + NAD+ <=> 3-(4-Hydroxyphenyl)pyruvate + CO2 + NADH + H+ (R01728, EC 1.3.1.12). Catalysed by prephenate dehydrogenase: Rai3103_13830.
